Organism: Enterobacter cloacae sub cloacae ATCC 13047, genome GCF_000025565.1 (Gammaproteobacteria); 7 of 9 orthologous groups of one pathway present.

- FolE, GTP cyclohydrolase I (COG0302; EC 3.5.4.16): ECL_RS17135 (WP_013097957.1, 222 aa)
  GTP + H2O = 7,8-dihydroneopterin 3'-triphosphate + formate + H(+)
- NIF3, GTP cyclohydrolase II (COG0327; EC 3.5.4.16): ECL_RS14810 (WP_023621132.1, 247 aa)
  GTP + H2O = 7,8-dihydroneopterin 3'-triphosphate + formate + H(+)
- FolB, Dihydroneopterin aldolase (COG1539; EC 4.1.2.25): ECL_RS18125 (WP_013098127.1, 122 aa), ECL_RS21860 (WP_013098764.1, 122 aa)
  7,8-dihydroneopterin = 6-hydroxymethyl-7,8-dihydropterin + glycolaldehyde
- FolK, 7,8-dihydro-6-hydroxymethylpterin-pyrophosphokinase (COG0801; EC 2.7.6.3): ECL_RS04570 (WP_013095629.1, 159 aa)
  6-hydroxymethyl-7,8-dihydropterin + ATP = (7,8-dihydropterin-6-yl)methyl diphosphate + AMP + H(+)
- FolP, Dihydropteroate synthase (COG0294; EC 2.5.1.15): ECL_RS22730 (WP_013098920.1, 282 aa)
  (7,8-dihydropterin-6-yl)methyl diphosphate + 4-aminobenzoate = 7,8-dihydropteroate + diphosphate
- FolC, Folylpolyglutamate synthase/Dihydrofolate synthase (COG0285; EC 6.3.2.12;EC 6.3.2.17): ECL_RS18185 (WP_013098137.1, 422 aa)
  7,8-dihydropteroate + L-glutamate + ATP = 7,8-dihydrofolate + ADP + phosphate + H(+); (6S)-5,6,7,8-tetrahydrofolyl-(gamma-L-Glu)(n) + L-glutamate + ATP = (6S)-5,6,7,8-tetrahydrofolyl-(gamma-L-Glu)(n+1) + ADP + phosphate + H(+)
- FolA, Dihydrofolate reductase (COG0262; EC 1.5.1.3): ECL_RS04080 (WP_008502023.1, 159 aa), ECL_RS09345 (WP_013096519.1, 178 aa)
  (6S)-5,6,7,8-tetrahydrofolate + NADP(+) = 7,8-dihydrofolate + NADPH + H(+)
Not found in this genome: FolE2 (COG1469), PhoA (COG1785)

Pathway or system: Folate biosynthesis.
